Lipoprotein biosynthesis (N-acyl transfer) in Acidocella aromatica

Class: Protein modification. Proteins placed by automatic annotation (unreviewed entries).

Member: apolipoprotein N-acyltransferase (EC 2.3.1.269). Genes: lnt (HNP71_000195, A0A840VK53)
  N-terminal S-1,2-diacyl-sn-glyceryl-L-cysteinyl-[lipoprotein] + a glycerophospholipid = N-acyl-S-1,2-diacyl-sn-glyceryl-L-cysteinyl-[lipoprotein] + a 2-acyl-sn-glycero-3-phospholipid + H(+) [RHEA:48228]
